L-isoleucine biosynthesis in Moellerella wisconsensis ATCC 35017

Class: Amino-acid biosynthesis. Proteins placed by automatic annotation (unreviewed entries).

Sub-pathway: 2-oxobutanoate from L-threonine
Step 1 of 1: threonine ammonia-lyase (EC 4.3.1.19). Genes: ilvA (M992_0445, A0A0N0ZAG3)
  L-threonine = 2-oxobutanoate + NH4(+) [RHEA:22108]

Sub-pathway: L-isoleucine from 2-oxobutanoate
Step 1 of 4: acetolactate synthase (EC 2.2.1.6). Genes: M992_1355 (A0A0N0IAQ0), M992_0952 (A0A0N0IB73), M992_0951 (A0A0N0IBI5), M992_0449 (A0A0N0IBY6), M992_1356 (A0A0N0ZAL2)
  2 pyruvate + H(+) = (2S)-2-acetolactate + CO2 [RHEA:25249]
Step 2 of 4: ketol-acid reductoisomerase (NADP(+)) (EC 1.1.1.86); ketol-acid reductoisomerase [NAD(P)(+)] (EC 1.1.1.383). Genes: ilvC (M992_0443, A0A0N0ZCT8)
  (2R)-2,3-dihydroxy-3-methylbutanoate + NADP(+) = (2S)-2-acetolactate + NADPH + H(+) [RHEA:22068]
  (2R,3R)-2,3-dihydroxy-3-methylpentanoate + NADP(+) = (S)-2-ethyl-2-hydroxy-3-oxobutanoate + NADPH + H(+) [RHEA:13493]
Step 3 of 4: dihydroxy-acid dehydratase (EC 4.2.1.9). Genes: ilvD (M992_0446, A0A0N0ZA61)
  (2R,3R)-2,3-dihydroxy-3-methylpentanoate = (S)-3-methyl-2-oxopentanoate + H2O [RHEA:27694]
  (2R)-2,3-dihydroxy-3-methylbutanoate = 3-methyl-2-oxobutanoate + H2O [RHEA:24809]
Step 4 of 4: branched-chain-amino-acid transaminase (EC 2.6.1.42). Genes: ilvE (M992_0447, A0A0N0IC31)
  L-isoleucine + 2-oxoglutarate = (S)-3-methyl-2-oxopentanoate + L-glutamate [RHEA:24801]
  L-valine + 2-oxoglutarate = 3-methyl-2-oxobutanoate + L-glutamate [RHEA:24813]
  L-leucine + 2-oxoglutarate = 4-methyl-2-oxopentanoate + L-glutamate [RHEA:18321]
